Organism: Phreatobacter stygius. Proteins placed by automatic annotation (unreviewed entries).

Sub-pathway: UDP-alpha-D-glucuronate from UDP-alpha-D-glucose
Step 1 of 1: UDP-glucose 6-dehydrogenase (EC 1.1.1.22). Genes: E8M01_02120 (A0A4D7B542), E8M01_31730 (A0A4D7BC82)
  UDP-alpha-D-glucose + 2 NAD(+) + H2O = UDP-alpha-D-glucuronate + 2 NADH + 3 H(+) [RHEA:23596]

Pathway: UDP-alpha-D-glucuronate biosynthesis (nucleotide-sugar biosynthesis) in Phreatobacter stygius.
